A KEGG organism pathway
Organism: Sporomusa termitida (Prokaryotes > Bacteria > other Bacillota > Sporomusa)
Genes are placed on KEGG's reference pathway by orthology. The organism may not use every step.

[Reactions]
- 2-Hydroxy-2,4-pentadienoate => 4-Hydroxy-2-oxopentanoate. 2-Hydroxy-2,4-pentadienoate + H2O <=> 4-Hydroxy-2-oxopentanoate (R02601, EC 4.2.1.80). Catalysed by 2-keto-4-pentenoate hydratase: tesE (SPTER_36980).
- 4-Hydroxy-2-oxopentanoate => Acetaldehyde + Pyruvate. Acetaldehyde + Pyruvate <=> 4-Hydroxy-2-oxopentanoate (R00750, EC 4.1.3.39). Catalysed by 4-hydroxy-2-oxovalerate/4-hydroxy-2-oxohexanoate aldolase: SPTER_03000, bphI (SPTER_36960).
- Acetaldehyde <=> Acetyl-CoA. Acetaldehyde + CoA + NAD+ <=> Acetyl-CoA + NADH + H+ (R00228, EC 1.2.1.10). Catalysed by acetaldehyde/propanal dehydrogenase: bphJ_1 (SPTER_02990), bphJ_2 (SPTER_36970).
- 2-Hydroxymuconate <=> gamma-Oxalocrotonate (R03966, EC 5.3.2.6). Catalysed by 4-oxalocrotonate tautomerase: SPTER_06180, ywhB (SPTER_19820).
- 2-Carboxy-2,5-dihydro-5-oxofuran-2-acetate <=> 2-Oxo-2,3-dihydrofuran-5-acetate. 2-Carboxy-2,5-dihydro-5-oxofuran-2-acetate <=> 2-Oxo-2,3-dihydrofuran-5-acetate + CO2 (R03470, EC 4.1.1.44). Catalysed by 4-carboxymuconolactone decarboxylase: SPTER_26090.
- (S)-3-Hydroxybutanoyl-CoA => Acetoacetyl-CoA. (S)-3-Hydroxybutanoyl-CoA + NADP+ <=> Acetoacetyl-CoA + NADPH + H+ (R01976, EC 1.1.1.157). Catalysed by 3-hydroxybutyryl-CoA dehydrogenase: hbd_1 (SPTER_02690), hbd_2 (SPTER_15930), mmgB_1 (SPTER_25780), hbd_3 (SPTER_28490), SPTER_32380, SPTER_47270, mmgB_2 (SPTER_49570).
- Acetoacetyl-CoA => Acetyl-CoA. 2 Acetyl-CoA <=> CoA + Acetoacetyl-CoA (R00238, EC 2.3.1.9). Catalysed by acetyl-CoA C-acetyltransferase: thlA_1 (SPTER_02650), mmgA_1 (SPTER_16040), thlA_2 (SPTER_16120), thlA_3 (SPTER_25700), SPTER_25750, thlA_4 (SPTER_28470), SPTER_32390, thlA_6 (SPTER_39620), thlA_7 (SPTER_47320), mmgA_2 (SPTER_49560).
- Glutaconyl-1-CoA => Crotonoyl-CoA. Glutaconyl-1-CoA <=> Crotonoyl-CoA + CO2 (R03028, EC 1.3.8.6, 7.2.4.5). Catalysed by carboxybiotin decarboxylase: gcdB (SPTER_14190); glutaconyl-CoA/methylmalonyl-CoA decarboxylase subunit gamma: gcdC (SPTER_14180).

Name of this pathway: Benzoate degradation - Sporomusa termitida
KEGG pathway sted00362
Class: Metabolism > Xenobiotics biodegradation and metabolism
